Lipoprotein biosynthesis (diacylglyceryl transfer) in Marinobacter lipolyticus SM19

Class: Protein modification. Proteins placed by automatic annotation (unreviewed entries).

Member: phosphatidylglycerol--prolipoprotein diacylglyceryl transferase (EC 2.5.1.145). Genes: lgt (MARLIPOL_14155, R8AYI0)
  L-cysteinyl-[prolipoprotein] + a 1,2-diacyl-sn-glycero-3-phospho-(1'-sn-glycerol) = an S-1,2-diacyl-sn-glyceryl-L-cysteinyl-[prolipoprotein] + sn-glycerol 1-phosphate + H(+) [RHEA:56712]
